L-proline biosynthesis in Thiothrix eikelboomii

Class: Amino-acid biosynthesis. Proteins placed by automatic annotation (unreviewed entries).

Sub-pathway: L-glutamate 5-semialdehyde from L-glutamate
Step 1 of 2: glutamate 5-kinase (EC 2.7.2.11). Genes: proB (SAMN02745130_00586, A0A1T4VY00)
  L-glutamate + ATP = L-glutamyl 5-phosphate + ADP [RHEA:14877]
Step 2 of 2: glutamate-5-semialdehyde dehydrogenase (EC 1.2.1.41). Genes: proA (SAMN02745130_02679, A0A1T4XAJ2)
  L-glutamate 5-semialdehyde + phosphate + NADP(+) = L-glutamyl 5-phosphate + NADPH + H(+) [RHEA:19541]

Sub-pathway: L-proline from L-glutamate 5-semialdehyde
Step 1 of 1: pyrroline-5-carboxylate reductase (EC 1.5.1.2). Genes: proC (SAMN02745130_00328, A0A1T4VUP6)
  L-proline + NADP(+) = (S)-1-pyrroline-5-carboxylate + NADPH + 2 H(+) [RHEA:14109]
  L-proline + NAD(+) = (S)-1-pyrroline-5-carboxylate + NADH + 2 H(+) [RHEA:14105]
